Ribosome - Sphingomonas glaciei
KEGG pathway sglc03010
Organism: Sphingomonas glaciei (Prokaryotes > Bacteria > Alphaproteobacteria > Sphingomonas)
Derived from the reference map by orthology, which does not show that the pathway is active here.
Class: Genetic Information Processing > Translation

[Genes]
- M1K48_09490: 16S ribosomal RNA [K01977]
- M1K48_09475: 23S ribosomal RNA [K01980]
- rrf (M1K48_09470): 5S ribosomal RNA [K01985]
- rpsA (M1K48_12695): 30S ribosomal protein S1 [K02945]
- rpsB (M1K48_02835): 30S ribosomal protein S2 [K02967]
- rpsC (M1K48_13520): 30S ribosomal protein S3 [K02982]
- rpsD (M1K48_14190): 30S ribosomal protein S4 [K02986]
- rpsE (M1K48_13575): 30S ribosomal protein S5 [K02988]
- rpsF (M1K48_06085): 30S ribosomal protein S6 [K02990]
- rpsG (M1K48_13465): 30S ribosomal protein S7 [K02992]
- rpsH (M1K48_13560): 30S ribosomal protein S8 [K02994]
- rpsI (M1K48_03570): 30S ribosomal protein S9 [K02996]
- rpsJ (M1K48_13485): 30S ribosomal protein S10 [K02946]
- rpsK (M1K48_07610): 30S ribosomal protein S11 [K02948]
- rpsL (M1K48_13460): 30S ribosomal protein S12 [K02950]
- rpsM (M1K48_07605): 30S ribosomal protein S13 [K02952]
- rpsN (M1K48_13555): 30S ribosomal protein S14 [K02954]
- rpsO (M1K48_00575): 30S ribosomal protein S15 [K02956]
- rpsP (M1K48_03465): 30S ribosomal protein S16 [K02959]
- rpsQ (M1K48_13535): 30S ribosomal protein S17 [K02961]
- rpsR (M1K48_06090): 30S ribosomal protein S18 [K02963]
- rpsS (M1K48_13510): 30S ribosomal protein S19 [K02965]
- rpsT (M1K48_14300): 30S ribosomal protein S20 [K02968]
- rpsU (M1K48_09105): 30S ribosomal protein S21 [K02970]
- rplA (M1K48_13205): 50S ribosomal protein L1 [K02863]
- rplB (M1K48_13505): 50S ribosomal protein L2 [K02886]
- rplC (M1K48_13490): 50S ribosomal protein L3 [K02906]
- rplD (M1K48_13495): 50S ribosomal protein L4 [K02926]
- rplE (M1K48_13550): 50S ribosomal protein L5 [K02931]
- rplF (M1K48_13565): 50S ribosomal protein L6 [K02933]
- rplI (M1K48_06095): 50S ribosomal protein L9 [K02939]
- rplJ (M1K48_13165): 50S ribosomal protein L10 [K02864]
- rplK (M1K48_13210): 50S ribosomal protein L11 [K02867]
- rplL (M1K48_13160): 50S ribosomal protein L7/L12 [K02935]
- rplM (M1K48_03565): 50S ribosomal protein L13 [K02871]
- rplN (M1K48_13540): 50S ribosomal protein L14 [K02874]
- rplO (M1K48_13585): 50S ribosomal protein L15 [K02876]
- rplP (M1K48_13525): 50S ribosomal protein L16 [K02878]
- rplQ (M1K48_07620): 50S ribosomal protein L17 [K02879]
- rplR (M1K48_13570): 50S ribosomal protein L18 [K02881]
- rplS (M1K48_03595): 50S ribosomal protein L19 [K02884]
- rplT (M1K48_10350): 50S ribosomal protein L20 [K02887]
- rplV (M1K48_13515): 50S ribosomal protein L22 [K02890]
- M1K48_13500: 50S ribosomal protein L23 [K02892]
- rplX (M1K48_13545): 50S ribosomal protein L24 [K02895]
- M1K48_06435: 50S ribosomal protein L25/general stress protein Ctc [K02897]
- rpmA (M1K48_07255): 50S ribosomal protein L27 [K02899]
- rpmB (M1K48_10820): 50S ribosomal protein L28 [K02902]
- rpmC (M1K48_13530): 50S ribosomal protein L29 [K02904]
- rpmD (M1K48_13580): 50S ribosomal protein L30 [K02907]
- rpmE (M1K48_02910): 50S ribosomal protein L31 [K02909]
- rpmF (M1K48_08655): 50S ribosomal protein L32 [K02911]
- rpmG (M1K48_09625): 50S ribosomal protein L33 [K02913]
- rpmH (M1K48_05605): 50S ribosomal protein L34 [K02914]
- rpmI (M1K48_10355): 50S ribosomal protein L35 [K02916]
- ykgO (M1K48_09165): type [K02919]
